Organism: Setaria italica

Inferred computationally, by protein orthology, from the curated rice pathway; names of forms and residue numbers follow that pathway's proteins.

Steps in order:

1. Conversion of L-Val to KIV
2OG + L-Val -> KIV + L-Glu
Takes place in: mitochondrial matrix
Enzyme or catalyst: LOC101776890, branched-chain-amino-acid:2-oxoglutarate transaminase activity (EC 2.6.1.42)
Where:
  2OG = 2-oxoglutarate(2-)
  L-Val = L-valine zwitterion
  KIV = 3-methyl-2-oxobutanoate
  L-Glu = L-glutamate(1-)
Followed by: step 2

2. Conversion of KIV to ISB-CoA
CoA-SH + KIV + NAD+ -> CO2 + ISB-CoA + NADH
Takes place in: mitochondrial matrix
Enzyme or catalyst: 2-oxoisovalerate dehydrogenase, obsolete branched-chain alpha-keto acid dehydrogenase activity (EC 1.2.1.25)
Where:
  CoA-SH = coenzyme A(4-)
  ISB-CoA = isobutyryl-CoA(4-)
  2-oxoisovalerate dehydrogenase = complex of LOC101765211, LOC101770216
Followed by: step 3

3. Conversion of ISB-CoA to MACR-CoA
FAD + ISB-CoA -> FADH2 + MACR-CoA
Takes place in: mitochondrial matrix
Enzyme or catalyst: LOC101778485, 3-methylbutanoyl-CoA dehydrogenase activity (EC 1.3.8.4)
Where:
  MACR-CoA = methacrylyl-CoA(4-)
Followed by: step 4

4. Conversion of MACR-CoA to 3-hydroxy-isobutyryl-CoA
H2O + MACR-CoA -> 3-hydroxy-isobutyryl-CoA
Takes place in: mitochondrial matrix
Enzyme or catalyst: LOC101776250, enoyl-CoA hydratase activity (EC 4.2.1.17)
Where:
  3-hydroxy-isobutyryl-CoA = 3-hydroxy-2-methylpropanoyl-CoA
Followed by: step 5

5. Conversion of 3-hydroxy-isobutyryl-CoA to 3-hydroxy-isobutyrate
H2O + 3-hydroxy-isobutyryl-CoA -> 3-hydroxy-isobutyrate + CoA-SH
Takes place in: mitochondrial matrix
Enzyme or catalyst: LOC101770276, 3-hydroxyisobutyryl-CoA hydrolase activity (EC 3.1.2.4)
Where:
  3-hydroxy-isobutyrate = 3-hydroxyisobutyric acid
Followed by: step 6

6. Conversion of 3-hydroxy-isobutyrate to methylmalonate-semialdehyde
3-hydroxy-isobutyrate + NAD+ -> NADH + methylmalonate-semialdehyde
Takes place in: mitochondrial matrix
Enzyme or catalyst: LOC101764065 [mitochondrial inner membrane], 3-hydroxyisobutyrate dehydrogenase activity (EC 1.1.1.31)
Where:
  methylmalonate-semialdehyde = (S)-methylmalonate semialdehyde
Followed by: step 7

7. Conversion of methylmalonate-semialdehyde to Propionyl-CoA
methylmalonate-semialdehyde + CoA-SH + NAD+ -> PROP-CoA + CO2 + NADH
Takes place in: mitochondrial matrix
Enzyme or catalyst: LOC101760465, methylmalonate-semialdehyde dehydrogenase (acylating, NAD+) activity (EC 1.2.1.27)
Where:
  PROP-CoA = propionyl-CoA(4-)

Genes (8): LOC101760465, LOC101764065, LOC101765211, LOC101770216, LOC101770276, LOC101776250, LOC101776890, LOC101778485

Pathway: Valine degradation
Plant Reactome R-SIT-1119479; GO: L-valine catabolic process (GO:0006574)

Parent pathway: Amino acid catabolism